Organism: Streptococcus pneumoniae Taiwan19F-14
Source: SPNE487213Cyc 17.0 (computationally predicted pathway/genome database)

Steps:
1. pyruvate [in] + H2O [in] + an ubiquinone => CO2 [in] + an ubiquinol + acetate [in] (EC 1.2.5.1)
   enzyme: pyruvate oxidase, encoded by spxB (SPT_0746); located in cytoplasm

Genes (1): spxB

The pathway described above is: pyruvate oxidation pathway

Identifier: PYRUVOX-PWY
Pathway class: Electron Transfer
Evidence: computational
